iYali4 (Yarrowia_lipolytica_W29-GEM), a genome-scale metabolic model of Yarrowia lipolytica CLIB122: subsystems with one or two reactions (part 1 of 2)

Pyruvate metabolism / Sulfur metabolism
- (R)-lactate [cytoplasm] + 2 ferricytochrome c [mitochondrion] → 2 ferrocytochrome c [mitochondrion] + pyruvate [cytoplasm]. (R)-lactate:ferricytochrome-c 2-oxidoreductase, encoded by (YALI0C06446g and YALI0D09273g) or (YALI0E03212g and YALI0D09273g).
- (S)-lactate [cytoplasm] + 2 ferricytochrome c [mitochondrion] → 2 ferrocytochrome c [mitochondrion] + pyruvate [cytoplasm]. (S)-lactate:ferricytochrome-c 2-oxidoreductase, encoded by YALI0E21307g and YALI0D09273g.

Starch and sucrose metabolism / MAPK signaling pathway - yeast
- UDP-D-glucose [cytoplasm] → (1-3)-beta-D-glucan [cell envelope] + H+ [cytoplasm] + UDP [cytoplasm]. 1,3-beta-glucan synthase, encoded by YALI0C01411g or YALI0E21021g.

Valine, leucine and isoleucine biosynthesis / Butanoate metabolism / Pantothenate and CoA biosynthesis / Biosynthesis of secondary metabolites / 2-Oxocarboxylic acid metabolism / Biosynthesis of amino acids
- 2-oxobutanoate + H+ + pyruvate → (S)-2-acetyl-2-hydroxybutanoate + CO2 in the mitochondrion. 2-aceto-2-hydroxybutanoate synthase, encoded by YALI0C00253g or (YALI0C09636g and YALI0C00253g).
- H+ + 2 pyruvate → 2-acetyllactic acid + CO2 in the mitochondrion. acetolactate synthase, encoded by YALI0C00253g or (YALI0C09636g and YALI0C00253g).

Valine, leucine and isoleucine biosynthesis / Pyruvate metabolism / Biosynthesis of secondary metabolites / 2-Oxocarboxylic acid metabolism / Biosynthesis of amino acids
- 3-methyl-2-oxobutanoate + acetyl-CoA + H2O → 2-isopropylmalate + CoA + H+ in the cytoplasm. 2-isopropylmalate synthase, encoded by YALI0B07447g.
- 3-methyl-2-oxobutanoate + acetyl-CoA + H2O → 2-isopropylmalate + CoA + H+ in the mitochondrion. 2-isopropylmalate synthase, encoded by YALI0B07447g.

Pantothenate and CoA biosynthesis / Biosynthesis of secondary metabolites
- 3-methyl-2-oxobutanoate + 5,10-methylenetetrahydrofolate + H2O → 2-dehydropantoate + THF in the mitochondrion. 3-methyl-2-oxobutanoate hydroxymethyltransferase, encoded by YALI0B18898g.

Alanine, aspartate and glutamate metabolism / Valine, leucine and isoleucine degradation / beta-Alanine metabolism / Propanoate metabolism / Butanoate metabolism
- 2-oxoglutarate + gamma-aminobutyrate → L-glutamate + succinic semialdehyde in the cytoplasm. 4-aminobutyrate transaminase, encoded by YALI0E18238g.

Glycine, serine and threonine metabolism / Vitamin B6 metabolism / Biosynthesis of amino acids
- 4-(phosphonooxy)-L-threonine + H2O → 4-hydroxy-L-threonine + phosphate in the cytoplasm. 4-hydroxy-L-threonine synthase, encoded by YALI0F23221g.
- H2O + O-phospho-L-homoserine → L-threonine + phosphate in the cytoplasm. threonine synthase, encoded by YALI0F23221g.

One carbon pool by folate / Carbon metabolism
- 5,10-methylenetetrahydrofolate + 2 H+ + NADPH → 5-methyltetrahydrofolate + NADP(+) in the cytoplasm. 5,10-methylenetetrahydrofolate reductase (NADPH), encoded by YALI0B00572g or YALI0B14465g.

Glycine, serine and threonine metabolism / Porphyrin and chlorophyll metabolism
- H+ + L-glycine + succinyl-CoA → 5-aminolevulinate + CO2 + CoA in the mitochondrion. 5-aminolevulinate synthase, encoded by YALI0C06083g.

Pentose phosphate pathway / Biosynthesis of secondary metabolites / Carbon metabolism
- 6-O-phosphono-D-glucono-1,5-lactone + H2O → 6-phospho-D-gluconate + H+ in the cytoplasm. 6-phosphogluconolactonase, encoded by YALI0C19085g or YALI0E11671g.

Fatty acid biosynthesis
- acetyl-CoA + ACP1 ⇌ acetyl-ACP + CoA in the mitochondrion. acetyl-CoA ACP transacylase, encoded by (YALI0F30679g and YALI0A19096g and YALI0C19624g and YALI0D14850g) or (YALI0D24629g and YALI0F29975g and YALI0E18590g).
- malonyl-CoA + ACP1 ⇌ carboxyacetyl-ACP + CoA in the mitochondrion. malonyl-CoA-ACP transacylase, encoded by (YALI0F30679g and YALI0A19096g and YALI0C19624g and YALI0D14850g) or (YALI0D24629g and YALI0F29975g and YALI0E18590g).

Fatty acid degradation / Synthesis and degradation of ketone bodies / Valine, leucine and isoleucine degradation / Lysine degradation / Tryptophan metabolism / Pyruvate metabolism / Glyoxylate and dicarboxylate metabolism / Propanoate metabolism / Butanoate metabolism / Terpenoid backbone biosynthesis / Biosynthesis of secondary metabolites / Carbon metabolism / Fatty acid metabolism
- 2 acetyl-CoA → acetoacetyl-CoA + CoA in the cytoplasm. acetyl-CoA C-acetyltransferase, encoded by YALI0B08536g or YALI0E11099g.
- 2 acetyl-CoA → acetoacetyl-CoA + CoA in the mitochondrion. acetyl-CoA C-acetyltransferase, encoded by YALI0B08536g or YALI0E11099g.

Fatty acid biosynthesis / Pyruvate metabolism / Propanoate metabolism / Biotin metabolism / Fatty acid metabolism
- acetyl-CoA + ATP + bicarbonate → ADP + H+ + malonyl-CoA + phosphate in the cytoplasm. acetyl-CoA carboxylase, reaction, encoded by YALI0E30591g and YALI0C11407g.

Propanoate metabolism
- 2-methylcitrate ⇌ (2S,3R)-3-hydroxybutane-1,2,3-tricarboxylic acid in the mitochondrion. aconitase, encoded by YALI0F02497g.

Cysteine and methionine metabolism / Arginine and proline metabolism
- H+ + S-adenosyl-L-methionine → CO2 + S-adenosylmethioninamine in the cytoplasm. adenosylmethionine decarboxylase, encoded by YALI0E20361g.

Purine metabolism / Meiosis - yeast
- ATP → 3',5'-cyclic AMP + diphosphate in the cytoplasm. adenylate cyclase, encoded by YALI0B18759g.

Purine metabolism / Alanine, aspartate and glutamate metabolism
- GTP + IMP + L-aspartate → adenylo-succinate + GDP + 2 H+ + phosphate in the cytoplasm. adenylosuccinate synthase, encoded by YALI0E28963g.

Purine metabolism / Sulfur metabolism
- 5'-adenylyl sulfate + ATP → 3'-phospho-5'-adenylyl sulfate + ADP + H+ in the cytoplasm. adenylyl-sulfate kinase, encoded by YALI0E00418g.

Alanine, aspartate and glutamate metabolism / Glycine, serine and threonine metabolism / Glyoxylate and dicarboxylate metabolism / Biosynthesis of secondary metabolites / Carbon metabolism / Peroxisome
- glyoxylate + L-alanine → L-glycine + pyruvate in the cytoplasm. alanine glyoxylate aminotransferase, encoded by YALI0E16643g.

Fructose and mannose metabolism / Butanoate metabolism
- D-glyceraldehyde + H+ + NADPH → glycerol + NADP(+) in the cytoplasm. alcohol dehydrogenase (glycerol, NADP), encoded by YALI0A15906g or YALI0B07117g or YALI0B21780g or YALI0C09119g or YALI0C13508g or YALI0D04092g or YALI0D07634g or YALI0E18348g or YALI0F06974g or YALI0F18590g.
- glycerol + NADP(+) → glycerone + H+ + NADPH in the cytoplasm. glycerol dehydrogenase (NADP-dependent), encoded by YALI0A15906g or YALI0B07117g or YALI0B21780g or YALI0C09119g or YALI0C13508g or YALI0D04092g or YALI0E18348g or YALI0F06974g or YALI0F18590g.

Glycolysis / Gluconeogenesis / Fructose and mannose metabolism / Glycerolipid metabolism / Butanoate metabolism / Biosynthesis of secondary metabolites / Degradation of aromatic compounds
- 2-methylbutanal + H+ + NADPH → 2-methylbutanol + NADP(+) in the cytoplasm. aldehyde dehydrogenase (2-methylbutanol, NADP), encoded by YALI0A15906g or YALI0B07117g or YALI0B21780g or YALI0C09119g or YALI0C13508g or YALI0D04092g or YALI0E18348g or YALI0F06974g or YALI0F18590g.

Various types of N-glycan biosynthesis / Other types of O-glycan biosynthesis
- beta-D-mannosyldiacetylchitobiosyldiphosphodolichol + GDP-alpha-D-mannose → alpha-D-mannosyl-beta-D-mannosyldiacetylchitobiosyldiphosphodolichol + GDP + H+ in the Golgi. alpha 1,2-mannosyltransferase, encoded by YALI0A06589g or YALI0B01672g or YALI0E01892g or YALI0F25817g.

Alanine, aspartate and glutamate metabolism / Arginine and proline metabolism / Biosynthesis of secondary metabolites / Biosynthesis of amino acids
- ATP + L-aspartate + L-citrulline ⇌ (N(omega)-L-arginino)succinic acid + AMP + diphosphate + H+ in the cytoplasm. argininosuccinate synthase, no gene assigned.
- (N(omega)-L-arginino)succinic acid ⇌ fumarate + L-arginine in the cytoplasm. argininosuccinate lyase, encoded by YALI0D26367g.

Alanine, aspartate and glutamate metabolism / Biosynthesis of secondary metabolites
- ATP + H2O + L-aspartate + L-glutamine → AMP + diphosphate + H+ + L-asparagine + L-glutamate in the cytoplasm. asparagine synthase (glutamine-hydrolysing), encoded by YALI0A13387g.

Pyrimidine metabolism / Alanine, aspartate and glutamate metabolism
- 2 ATP + bicarbonate + H2O + L-glutamine → 2 ADP + carbamoyl phosphate + 2 H+ + L-glutamate + phosphate in the cytoplasm. carbamoyl-phosphate synthase (glutamine-hydrolysing), encoded by YALI0E09493g or (YALI0C23969g and YALI0D07370g).
- carbamoyl phosphate + L-aspartate → H+ + N-carbamoyl-L-aspartate + phosphate in the cytoplasm. aspartate carbamoyltransferase, encoded by YALI0C23969g or YALI0D07370g or YALI0E09493g.

Glycine, serine and threonine metabolism / Cysteine and methionine metabolism / Lysine biosynthesis / Biosynthesis of secondary metabolites / 2-Oxocarboxylic acid metabolism / Biosynthesis of amino acids
- ATP + L-aspartate → 4-phospho-L-aspartate + ADP in the cytoplasm. aspartate kinase, encoded by YALI0D11704g.
- 4-phospho-L-aspartate + H+ + NADPH → L-aspartate 4-semialdehyde + NADP(+) + phosphate in the cytoplasm. aspartate-semialdehyde dehydrogenase, encoded by YALI0D13596g.

Oxidative phosphorylation / Purine metabolism / Pyrimidine metabolism
- ATP [cytoplasm] + H2O [cytoplasm] → ADP [cytoplasm] + H+ [extracellular] + phosphate [cytoplasm]. ATPase, cytosolic, encoded by YALI0B22066g.

N-Glycan biosynthesis / Various types of N-glycan biosynthesis
- GDP-alpha-D-mannose + N,N'-diacetylchitobiosyldiphosphodolichol → beta-D-mannosyldiacetylchitobiosyldiphosphodolichol + GDP in the cytoplasm. beta-1,4 mannosyltransferase, encoded by YALI0E34133g.

Terpenoid backbone biosynthesis
- 4-hydroxybenzoate + nonaprenyl diphosphate ⇌ diphosphate + 2 H+ + nonaprenyl 4-hydroxybenzoate in the cytoplasm. CAAX farnesyltransferase, encoded by YALI0D14762g and YALI0B16126g.

Tryptophan metabolism / Glyoxylate and dicarboxylate metabolism / Biosynthesis of secondary metabolites / MAPK signaling pathway - yeast / Peroxisome
- 2 hydrogen peroxide → 2 H2O + oxygen in the cytoplasm. catalase, encoded by YALI0E34265g or YALI0E34749g or YALI0F30987g.

Tryptophan metabolism / Glyoxylate and dicarboxylate metabolism / Biosynthesis of secondary metabolites / Peroxisome
- 2 hydrogen peroxide → 2 H2O + oxygen in the peroxisome. catalase, encoded by YALI0E34265g or YALI0E34749g or YALI0F30987g.

Glycine, serine and threonine metabolism / Cysteine and methionine metabolism / Biosynthesis of amino acids
- L-homocysteine + L-serine → H2O + L-cystathionine in the cytoplasm. cystathionine beta-synthase, encoded by YALI0E09108g.

Glycine, serine and threonine metabolism / Cysteine and methionine metabolism / Selenocompound metabolism / Biosynthesis of amino acids
- H2O + L-cystathionine → 2-oxobutanoate + ammonium + L-cysteine in the cytoplasm. cystathionine g-lyase, encoded by YALI0D00605g or YALI0F05874g.
- L-cysteine + O-succinyl-L-homoserine ⇌ H+ + L-cystathionine + succinate in the cytoplasm. O-succinylhomoserine lyase (L-cysteine), encoded by YALI0D00605g or YALI0F05874g.

Cysteine and methionine metabolism / Selenocompound metabolism / Sulfur metabolism / Biosynthesis of secondary metabolites / Biosynthesis of amino acids
- L-cysteine + O-acetyl-L-homoserine → acetate + H+ + L-cystathionine in the cytoplasm. cystathionine gamma-synthase, encoded by YALI0D17402g.

Pyrimidine metabolism / Arginine and proline metabolism
- cytosine + H+ + H2O → ammonium + uracil in the cytoplasm. cytosine deaminase, encoded by YALI0F22517g.

One carbon pool by folate / Folate biosynthesis
- dihydrofolic acid + H+ + NADPH → NADP(+) + THF in the cytoplasm. dihydrofolate reductase, encoded by YALI0C12771g.
- dihydrofolic acid + H+ + NADPH → NADP(+) + THF in the mitochondrion. dihydrofolate reductase, encoded by YALI0C12771g.

Glycerolipid metabolism / Carbon metabolism
- ATP + glycerone → ADP + dihydroxyacetone phosphate + H+ in the cytoplasm. dihydroxyacetone kinase, encoded by YALI0E20691g or YALI0F09273g.

N-Glycan biosynthesis
- CTP + dolichol → CDP + dolichyl phosphate + H+ in the cytoplasm. dolichol kinase, encoded by YALI0E18942g.
- dolichyl phosphate [cytoplasm] + GDP-alpha-D-mannose [cytoplasm] → dolichyl D-mannosyl phosphate [endoplasmic reticulum] + GDP [cytoplasm]. dolichyl-phosphate D-mannosyltransferase, encoded by YALI0D06281g.

Other types of O-glycan biosynthesis
- dolichyl D-mannosyl phosphate → dolichyl phosphate + H+ + mannan in the endoplasmic reticulum. dolichyl-phosphate-mannose--protein mannosyltransferase, encoded by YALI0E09493g or (YALI0C23969g and YALI0D07370g).

Glycolysis / Gluconeogenesis / Biosynthesis of secondary metabolites / Carbon metabolism / Biosynthesis of amino acids / RNA degradation
- 2-phospho-D-glyceric acid ⇌ H2O + phosphoenolpyruvate in the cytoplasm. enolase, encoded by YALI0F16819g.

Oxidative phosphorylation / Sulfur metabolism
- ferrocytochrome c [mitochondrion] + 1.266 H+ [mitochondrion] + 0.25 oxygen [mitochondrion] → ferricytochrome c [mitochondrion] + 0.633 H+ [cytoplasm] + 0.5 H2O [mitochondrion]. ferrocytochrome-c:oxygen oxidoreductase, encoded by YALI0D18568g and NP_075438 and NP_075434 and YALI0F04114g and YALI0E19723g and YALI0F03201g and YALI0E10144g and YALI0E16709g and YALI0F04103g and YALI0E12628g and YALI0D09273g and YALI0F03567g.
- 2 ferricytochrome c [mitochondrion] + 1.266 H+ [mitochondrion] + ubiquinol-6 [mitochondrion] → 2 ferrocytochrome c [mitochondrion] + 2.532 H+ [cytoplasm] + ubiquinone-6 [mitochondrion]. ubiquinol:ferricytochrome c reductase, encoded by NP_075443 and YALI0A14806g and YALI0E34037g and Q0250 [YALI0A02915g] and YALI0F24673g and YALI0B01540g and YALI0C12210g and YALI0F01771g and YALI0A17468g and YALI0F08613g and YALI0D09273g.

Glycolysis / Gluconeogenesis / Pentose phosphate pathway / Fructose and mannose metabolism / Biosynthesis of secondary metabolites / Carbon metabolism
- D-fructose 1,6-bisphosphate + H2O → D-fructose 6-phosphate + phosphate in the cytoplasm. fructose-bisphosphatase, encoded by YALI0A15972g.

Citrate cycle (TCA cycle) / Biosynthesis of secondary metabolites / Carbon metabolism
- fumarate + H2O ⇌ (S)-malate in the mitochondrion. fumarase, encoded by YALI0C06776g.
- fumarate + H2O ⇌ (S)-malate in the cytoplasm. fumarase, cytoplasmic, encoded by YALI0C06776g.

Taurine and hypotaurine metabolism / Glutathione metabolism
- glutathione + L-alanine → L-cysteinylglycine + L-gamma-glutamyl-L-alanine in the cytoplasm. g-glutamyltransferase, encoded by YALI0C11363g.

Pentose phosphate pathway / Glutathione metabolism / Biosynthesis of secondary metabolites / Carbon metabolism
- D-glucose 6-phosphate + NADP(+) → 6-O-phosphono-D-glucono-1,5-lactone + H+ + NADPH in the cytoplasm. glucose 6-phosphate dehydrogenase, encoded by YALI0E22649g.
- 6-phospho-D-gluconate + NADP(+) → CO2 + D-ribulose 5-phosphate + NADPH in the cytoplasm. phosphogluconate dehydrogenase, encoded by YALI0B15598g.

Glycolysis / Gluconeogenesis / Pentose phosphate pathway / Starch and sucrose metabolism / Amino sugar and nucleotide sugar metabolism / Biosynthesis of secondary metabolites / Carbon metabolism
- D-glucose 6-phosphate ⇌ D-fructose 6-phosphate in the cytoplasm. glucose-6-phosphate isomerase, encoded by YALI0F07711g.

Arginine and proline metabolism / Biosynthesis of amino acids
- ATP + L-glutamate → ADP + L-gamma-glutamyl phosphate in the cytoplasm. glutamate 5-kinase, encoded by YALI0A19206g.
- H+ + L-gamma-glutamyl phosphate + NADPH → L-glutamic 5-semialdehyde + NADP(+) + phosphate in the cytoplasm. glutamate-5-semialdehyde dehydrogenase, encoded by YALI0E30481g.

Alanine, aspartate and glutamate metabolism / beta-Alanine metabolism / Taurine and hypotaurine metabolism / Butanoate metabolism / Biosynthesis of secondary metabolites
- H+ + L-glutamate → CO2 + gamma-aminobutyrate in the cytoplasm. glutamate decarboxylase, encoded by YALI0F08415g.

Alanine, aspartate and glutamate metabolism / Arginine and proline metabolism / Taurine and hypotaurine metabolism / Nitrogen metabolism
- H2O + L-glutamate + NAD → 2-oxoglutarate + ammonium + H+ + NADH in the cytoplasm. glutamate dehydrogenase (NAD), encoded by YALI0E09603g.

Alanine, aspartate and glutamate metabolism / Arginine and proline metabolism / Nitrogen metabolism
- 2-oxoglutarate + ammonium + H+ + NADPH → H2O + L-glutamate + NADP(+) in the cytoplasm. glutamate dehydrogenase (NADP), encoded by YALI0F17820g.

Alanine, aspartate and glutamate metabolism / Nitrogen metabolism / Biosynthesis of secondary metabolites / Biosynthesis of amino acids
- 2-oxoglutarate + H+ + L-glutamine + NADH → 2 L-glutamate + NAD in the cytoplasm. glutamate synthase (NADH2), encoded by YALI0B19998g.

Alanine, aspartate and glutamate metabolism / Arginine and proline metabolism / Glyoxylate and dicarboxylate metabolism / Nitrogen metabolism / Biosynthesis of amino acids
- ammonium + ATP + L-glutamate → ADP + H+ + L-glutamine + phosphate in the cytoplasm. glutamine synthetase, encoded by YALI0F00506g.

Alanine, aspartate and glutamate metabolism / Amino sugar and nucleotide sugar metabolism / Biosynthesis of secondary metabolites
- D-fructose 6-phosphate + L-glutamine → alpha-D-glucosamine 6-phosphate + L-glutamate in the cytoplasm. glutamine-fructose-6-phosphate transaminase, encoded by YALI0B21428g.

Porphyrin and chlorophyll metabolism / Aminoacyl-tRNA biosynthesis / Biosynthesis of secondary metabolites
- ATP + L-glutamate + tRNA(Glu) → AMP + diphosphate + Glu-tRNA(Glu) in the cytoplasm. glutamyl-tRNA synthetase, encoded by YALI0E28468g.
- ATP + L-glutamate + tRNA(Glu), mitchondrial → AMP + diphosphate + Glu-tRNA(Glu) in the mitochondrion. glutamyl-tRNA synthetase, encoded by YALI0E17919g.

Glycolysis / Gluconeogenesis / Biosynthesis of secondary metabolites / Carbon metabolism / Biosynthesis of amino acids
- glyceraldehyde 3-phosphate + NAD + phosphate ⇌ 1,3-bisphospho-D-glycerate + H+ + NADH in the cytoplasm. glyceraldehyde-3-phosphate dehydrogenase, encoded by YALI0C06369g.
- 1,3-bisphospho-D-glycerate + ADP ⇌ 3-phosphoglycerate + ATP in the cytoplasm. phosphoglycerate kinase, encoded by YALI0D12400g.

Glycine, serine and threonine metabolism / Glyoxylate and dicarboxylate metabolism / One carbon pool by folate / Biosynthesis of secondary metabolites / Carbon metabolism / Biosynthesis of amino acids
- L-serine + THF ⇌ 5,10-methylenetetrahydrofolate + H2O + L-glycine in the cytoplasm. glycine hydroxymethyltransferase, encoded by YALI0D22484g or YALI0E16346g.
- L-serine + THF ⇌ 5,10-methylenetetrahydrofolate + H2O + L-glycine in the mitochondrion. glycine hydroxymethyltransferase, encoded by YALI0D22484g or YALI0E16346g.

Glycolysis / Gluconeogenesis / Citrate cycle (TCA cycle) / Glycine, serine and threonine metabolism / Valine, leucine and isoleucine degradation / Lysine degradation / Tryptophan metabolism / Pyruvate metabolism / Glyoxylate and dicarboxylate metabolism / One carbon pool by folate / Biosynthesis of secondary metabolites / Carbon metabolism
- dihydrolipoamide + NAD → H+ + lipoamide + NADH in the mitochondrion. glycine-cleavage complex (lipoamide), encoded by YALI0E00242g and YALI0F02849g and YALI0D20768g and YALI0A09856g.

Starch and sucrose metabolism / Biosynthesis of secondary metabolites
- glycogen + phosphate → D-glucose 1-phosphate in the cytoplasm. glycogen phosphorylase, encoded by YALI0F04169g.

Glycosylphosphatidylinositol (GPI)-anchor biosynthesis
- 6-O-{2-O-[(2-aminoethyl)phosphoryl]-alpha-D-mannosyl-(1-4)-alpha-D-glucosaminyl}-O-acyl-1-phosphatidyl-1D-myo-inositol + dolichyl D-mannosyl phosphate ⇌ 6-O-{alpha-D-mannosyl-(1-6)-2-O-[(2-aminoethyl)phosphoryl]-alpha-D-mannosyl-(1-4)-alpha-D-glucosaminyl}-O-acyl-1-phosphatidyl-1D-myo-inositol + dolichyl phosphate in the endoplasmic reticulum. GPI-anchor assembly, step 7, encoded by YALI0F11649g.

Oxidative phosphorylation / Porphyrin and chlorophyll metabolism / Biosynthesis of secondary metabolites
- farnesyl diphosphate + ferroheme b + H2O → diphosphate + heme o in the mitochondrion. Heme O synthase, encoded by YALI0F23727g.

Histidine metabolism / Tyrosine metabolism / Phenylalanine metabolism / Phenylalanine, tyrosine and tryptophan biosynthesis / Biosynthesis of secondary metabolites / Biosynthesis of amino acids
- 3-(imidazol-4-yl)-2-oxopropyl dihydrogen phosphate + L-glutamate → 2-oxoglutarate + L-histidinol phosphate in the cytoplasm. histidinol-phosphate transaminase, encoded by YALI0E01254g.

Lysine biosynthesis / Pyruvate metabolism / 2-Oxocarboxylic acid metabolism / Biosynthesis of amino acids
- 2-oxoglutarate + acetyl-CoA + H2O → CoA + H+ + homocitrate in the nucleus. homocitrate synthase, encoded by YALI0F31075g.
- 2-oxoglutarate + acetyl-CoA + H2O → CoA + H+ + homocitrate in the mitochondrion. homocitrate synthase, encoded by YALI0F31075g.

Cysteine and methionine metabolism / Biosynthesis of secondary metabolites
- L-homocysteine + S-adenosyl-L-methionine → H+ + L-methionine + S-adenosyl-L-homocysteine in the cytoplasm. homocysteine S-methyltransferase, encoded by YALI0F25641g.